# Fatty acid elongation - Sander lucioperca (pikeperch)
KEGG pathway sluc00062
Organism: Sander lucioperca (pikeperch) (Eukaryotes > Animals > Fishes > other Teleostei)
Projected from a reference pathway through KEGG orthologs, so not all of it need apply to this organism.
Class: Metabolism > Lipid metabolism

Fatty acid elongation in mitochondria (module M00085, complete in this genome)
Step 1: Acyl-CoA + Acetyl-CoA => 3-Oxoacyl-CoA. Acyl-CoA + Acetyl-CoA <=> CoA + 3-Oxoacyl-CoA (R00391, EC 2.3.1.16). Catalysed by acetyl-CoA acyltransferase 2: acaa2 (116054451); acetyl-CoA acyltransferase: hadhb (116066352).
Step 2: 3-Oxoacyl-CoA <=> (3S)-3-Hydroxyacyl-CoA. (3S)-3-Hydroxyacyl-CoA + NAD+ <=> 3-Oxoacyl-CoA + NADH + H+ (R01778, EC 1.1.1.211, 1.1.1.35). Catalysed by 3-hydroxyacyl-CoA dehydrogenase: hadh (116034314); enoyl-CoA hydratase / long-chain 3-hydroxyacyl-CoA dehydrogenase: hadhab (116057562), hadhaa (116066337).
Step 3: (3S)-3-Hydroxyacyl-CoA <=> trans-2,3-Dehydroacyl-CoA. (3S)-3-Hydroxyacyl-CoA <=> trans-2,3-Dehydroacyl-CoA + H2O (R02685, EC 4.2.1.17). Catalysed by enoyl-CoA hydratase: echs1 (116053211); enoyl-CoA hydratase / long-chain 3-hydroxyacyl-CoA dehydrogenase: hadhab, hadhaa.
Step 4: trans-2,3-Dehydroacyl-CoA => Acyl-CoA. Acyl-CoA + NADP+ <=> trans-2,3-Dehydroacyl-CoA + NADPH + H+ (R07162, EC 1.3.1.38). Catalysed by mitochondrial enoyl-[acyl-carrier protein] reductase / trans-2-enoyl-CoA reductase: mecr (116042962).
Step 5: From the substrate of step 1: Butanoyl-CoA + Acetyl-CoA => 3-Oxohexanoyl-CoA. Acetyl-CoA + Butanoyl-CoA <=> CoA + 3-Oxohexanoyl-CoA (R01177, EC 2.3.1.16). Catalysed by acetyl-CoA acyltransferase 2: acaa2; acetyl-CoA acyltransferase: hadhb.
Step 6: 3-Oxohexanoyl-CoA <=> (S)-Hydroxyhexanoyl-CoA. (S)-Hydroxyhexanoyl-CoA + NAD+ <=> 3-Oxohexanoyl-CoA + NADH + H+ (R04748, EC 1.1.1.211, 1.1.1.35). Catalysed by 3-hydroxyacyl-CoA dehydrogenase: hadh; enoyl-CoA hydratase / long-chain 3-hydroxyacyl-CoA dehydrogenase: hadhab, hadhaa.
Step 7: (S)-Hydroxyhexanoyl-CoA <=> trans-Hex-2-enoyl-CoA. (S)-Hydroxyhexanoyl-CoA <=> trans-Hex-2-enoyl-CoA + H2O (R04749, EC 4.2.1.17). Catalysed by enoyl-CoA hydratase: echs1; enoyl-CoA hydratase / long-chain 3-hydroxyacyl-CoA dehydrogenase: hadhab, hadhaa.
Step 8: trans-Hex-2-enoyl-CoA => Hexanoyl-CoA. trans-Hex-2-enoyl-CoA + NADPH + H+ <=> Hexanoyl-CoA + NADP+ (R06985, EC 1.3.1.38). Catalysed by mitochondrial enoyl-[acyl-carrier protein] reductase / trans-2-enoyl-CoA reductase: mecr.
Step 9: Hexanoyl-CoA + Acetyl-CoA => 3-Oxooctanoyl-CoA. Hexanoyl-CoA + Acetyl-CoA <=> CoA + 3-Oxooctanoyl-CoA (R04747, EC 2.3.1.16). Catalysed by acetyl-CoA acyltransferase 2: acaa2; acetyl-CoA acyltransferase: hadhb.
Step 10: 3-Oxooctanoyl-CoA <=> (S)-3-Hydroxyoctanoyl-CoA. (S)-3-Hydroxyoctanoyl-CoA + NAD+ <=> 3-Oxooctanoyl-CoA + NADH + H+ (R04745, EC 1.1.1.211, 1.1.1.35). Catalysed by 3-hydroxyacyl-CoA dehydrogenase: hadh; enoyl-CoA hydratase / long-chain 3-hydroxyacyl-CoA dehydrogenase: hadhab, hadhaa.
Step 11: (S)-3-Hydroxyoctanoyl-CoA <=> trans-Oct-2-enoyl-CoA. (S)-3-Hydroxyoctanoyl-CoA <=> trans-Oct-2-enoyl-CoA + H2O (R04746, EC 4.2.1.17). Catalysed by enoyl-CoA hydratase: echs1; enoyl-CoA hydratase / long-chain 3-hydroxyacyl-CoA dehydrogenase: hadhab, hadhaa.
Step 12: trans-Oct-2-enoyl-CoA => Octanoyl-CoA. Octanoyl-CoA + NADP+ <=> trans-Oct-2-enoyl-CoA + NADPH + H+ (R03776, EC 1.3.1.38). Catalysed by mitochondrial enoyl-[acyl-carrier protein] reductase / trans-2-enoyl-CoA reductase: mecr.
Step 13: Octanoyl-CoA + Acetyl-CoA => 3-Oxodecanoyl-CoA. Octanoyl-CoA + Acetyl-CoA <=> CoA + 3-Oxodecanoyl-CoA (R03778, EC 2.3.1.16). Catalysed by acetyl-CoA acyltransferase 2: acaa2; acetyl-CoA acyltransferase: hadhb.
Step 14: 3-Oxodecanoyl-CoA <=> (S)-Hydroxydecanoyl-CoA. (S)-Hydroxydecanoyl-CoA + NAD+ <=> 3-Oxodecanoyl-CoA + NADH + H+ (R04743, EC 1.1.1.211, 1.1.1.35). Catalysed by 3-hydroxyacyl-CoA dehydrogenase: hadh; enoyl-CoA hydratase / long-chain 3-hydroxyacyl-CoA dehydrogenase: hadhab, hadhaa.
Step 15: (S)-Hydroxydecanoyl-CoA <=> trans-Dec-2-enoyl-CoA. (S)-Hydroxydecanoyl-CoA <=> trans-Dec-2-enoyl-CoA + H2O (R04744, EC 4.2.1.17). Catalysed by enoyl-CoA hydratase: echs1; enoyl-CoA hydratase / long-chain 3-hydroxyacyl-CoA dehydrogenase: hadhab, hadhaa.
Step 16: trans-Dec-2-enoyl-CoA => Decanoyl-CoA. Decanoyl-CoA + NADP+ <=> trans-Dec-2-enoyl-CoA + NADPH + H+ (R04753, EC 1.3.1.38). Catalysed by mitochondrial enoyl-[acyl-carrier protein] reductase / trans-2-enoyl-CoA reductase: mecr.
Step 17: Decanoyl-CoA + Acetyl-CoA => 3-Oxododecanoyl-CoA. Decanoyl-CoA + Acetyl-CoA <=> CoA + 3-Oxododecanoyl-CoA (R04742, EC 2.3.1.16). Catalysed by acetyl-CoA acyltransferase 2: acaa2; acetyl-CoA acyltransferase: hadhb.
Step 18: 3-Oxododecanoyl-CoA <=> (S)-3-Hydroxydodecanoyl-CoA. (S)-3-Hydroxydodecanoyl-CoA + NAD+ <=> 3-Oxododecanoyl-CoA + NADH + H+ (R04741, EC 1.1.1.211, 1.1.1.35). Catalysed by 3-hydroxyacyl-CoA dehydrogenase: hadh; enoyl-CoA hydratase / long-chain 3-hydroxyacyl-CoA dehydrogenase: hadhab, hadhaa.
Step 19: (S)-3-Hydroxydodecanoyl-CoA <=> 2-trans-Dodecenoyl-CoA. (S)-3-Hydroxydodecanoyl-CoA <=> 2-trans-Dodecenoyl-CoA + H2O (R04170, EC 4.2.1.17). Catalysed by enoyl-CoA hydratase: echs1; enoyl-CoA hydratase / long-chain 3-hydroxyacyl-CoA dehydrogenase: hadhab, hadhaa.
Step 20: 2-trans-Dodecenoyl-CoA => Lauroyl-CoA. Lauroyl-CoA + NADP+ <=> 2-trans-Dodecenoyl-CoA + NADPH + H+ (R03856, EC 1.3.1.38). Catalysed by mitochondrial enoyl-[acyl-carrier protein] reductase / trans-2-enoyl-CoA reductase: mecr.
Step 21: Lauroyl-CoA + Acetyl-CoA => 3-Oxotetradecanoyl-CoA. Lauroyl-CoA + Acetyl-CoA <=> CoA + 3-Oxotetradecanoyl-CoA (R03858, EC 2.3.1.16). Catalysed by acetyl-CoA acyltransferase 2: acaa2; acetyl-CoA acyltransferase: hadhb.
Step 22: 3-Oxotetradecanoyl-CoA <=> (S)-3-Hydroxytetradecanoyl-CoA. (S)-3-Hydroxytetradecanoyl-CoA + NAD+ <=> 3-Oxotetradecanoyl-CoA + NADH (R04739, EC 1.1.1.211, 1.1.1.35). Catalysed by 3-hydroxyacyl-CoA dehydrogenase: hadh; enoyl-CoA hydratase / long-chain 3-hydroxyacyl-CoA dehydrogenase: hadhab, hadhaa.
Step 23: (S)-3-Hydroxytetradecanoyl-CoA <=> trans-Tetradec-2-enoyl-CoA. (S)-3-Hydroxytetradecanoyl-CoA <=> trans-Tetradec-2-enoyl-CoA + H2O (R04740, EC 4.2.1.17). Catalysed by enoyl-CoA hydratase: echs1; enoyl-CoA hydratase / long-chain 3-hydroxyacyl-CoA dehydrogenase: hadhab, hadhaa.
Step 24: trans-Tetradec-2-enoyl-CoA => Tetradecanoyl-CoA. Tetradecanoyl-CoA + NADP+ <=> trans-Tetradec-2-enoyl-CoA + NADPH + H+ (R03989, EC 1.3.1.38). Catalysed by mitochondrial enoyl-[acyl-carrier protein] reductase / trans-2-enoyl-CoA reductase: mecr.
Step 25: Tetradecanoyl-CoA + Acetyl-CoA => 3-Oxopalmitoyl-CoA. Tetradecanoyl-CoA + Acetyl-CoA <=> CoA + 3-Oxopalmitoyl-CoA (R03991, EC 2.3.1.16). Catalysed by acetyl-CoA acyltransferase 2: acaa2; acetyl-CoA acyltransferase: hadhb.
Step 26: 3-Oxopalmitoyl-CoA <=> (S)-3-Hydroxyhexadecanoyl-CoA. (S)-3-Hydroxyhexadecanoyl-CoA + NAD+ <=> 3-Oxopalmitoyl-CoA + NADH + H+ (R04737, EC 1.1.1.211, 1.1.1.35). Catalysed by 3-hydroxyacyl-CoA dehydrogenase: hadh; enoyl-CoA hydratase / long-chain 3-hydroxyacyl-CoA dehydrogenase: hadhab, hadhaa.
Step 27: (S)-3-Hydroxyhexadecanoyl-CoA <=> trans-Hexadec-2-enoyl-CoA. (S)-3-Hydroxyhexadecanoyl-CoA <=> trans-Hexadec-2-enoyl-CoA + H2O (R04738, EC 4.2.1.17). Catalysed by enoyl-CoA hydratase: echs1; enoyl-CoA hydratase / long-chain 3-hydroxyacyl-CoA dehydrogenase: hadhab, hadhaa.
Step 28: trans-Hexadec-2-enoyl-CoA => Palmitoyl-CoA. Palmitoyl-CoA + NADP+ <=> trans-Hexadec-2-enoyl-CoA + NADPH + H+ (R01278, EC 1.3.1.38). Catalysed by mitochondrial enoyl-[acyl-carrier protein] reductase / trans-2-enoyl-CoA reductase: mecr.

Further reactions
- Palmitoyl-CoA => Hexadecanoic acid. Palmitoyl-CoA + H2O <=> CoA + Hexadecanoic acid (R01274, EC 3.1.2.2, 3.1.2.22). Catalysed by acyl-coenzyme A thioesterase 1/2/4: 116036280, 116036283, 116048852, 116059986; palmitoyl-protein thioesterase: ppt1 (116047219), ppt2b (116047274), 116060026; acyl-coenzyme A thioesterase 7: acot7 (116040723).
- Malonyl-CoA + Very-long-chain acyl-CoA => Very-long-chain 3-oxoacyl-CoA. Very-long-chain acyl-CoA + Malonyl-CoA <=> Very-long-chain 3-oxoacyl-CoA + CO2 + CoA (R10825, EC 2.3.1.199). Catalysed by elongation of very long chain fatty acids protein 6: 116052829, elovl6 (116052911), 116060944; elongation of very long chain fatty acids protein 5: elovl5 (116052826); elongation of very long chain fatty acids protein 1: elovl1a (116046101), elovl1b (116063228); elongation of very long chain fatty acids protein 4: elovl4a (116035308), elovl8b (116063264), 116063265, elovl4b (116066039); elongation of very long chain fatty acids protein 7: elovl7a (116056762).
- Very-long-chain 3-oxoacyl-CoA => Very-long-chain (3R)-3-hydroxyacyl-CoA. Very-long-chain (3R)-3-hydroxyacyl-CoA + NADP+ <=> Very-long-chain 3-oxoacyl-CoA + NADPH + H+ (R10826, EC 1.1.1.330). Catalysed by 17beta-estradiol 17-dehydrogenase / very-long-chain 3-oxoacyl-CoA reductase: hsd17b12b (116043441), hsd17b12a (116046803), hsd20b2 (116064965).
- Very-long-chain (3R)-3-hydroxyacyl-CoA => Very-long-chain trans-2,3-dehydroacyl-CoA. Very-long-chain (3R)-3-hydroxyacyl-CoA <=> Very-long-chain trans-2,3-dehydroacyl-CoA + H2O (R10827, EC 4.2.1.134). Catalysed by very-long-chain (3R)-3-hydroxyacyl-CoA dehydratase: hacd3 (116038735), hacd1 (116045309), hacd4 (116049816), hacd2 (116066942), 116067208.
- Very-long-chain trans-2,3-dehydroacyl-CoA => Long-chain acyl-CoA. Very-long-chain acyl-CoA + NADP+ <=> Very-long-chain trans-2,3-dehydroacyl-CoA + NADPH + H+ (R10828, EC 1.3.1.93). Catalysed by very-long-chain enoyl-CoA reductase: tecrb (116042814), 116055761, tecra (116059458).
- Long-chain acyl-CoA => Long-chain fatty acid. Long-chain acyl-CoA + H2O <=> Long-chain fatty acid + CoA (R09450, EC 3.1.2.2). Catalysed by acyl-coenzyme A thioesterase 1/2/4: 116036280, 116036283, 116048852, 116059986; acyl-coenzyme A thioesterase THEM4: them4 (116049522); acyl-coenzyme A thioesterase 7: acot7; acyl-coenzyme A thioesterase MBLAC2: mblac2 (116053958).

Compounds on the reference map, across all species
Acetyl-CoA; Acyl-CoA; Malonyl-CoA; Butanoyl-CoA; Palmitoyl-CoA; Fatty acid; Hexadecanoic acid; 3-Oxoacyl-CoA; 2,3-Dehydroacyl-CoA; Long-chain fatty acid; (3S)-3-Hydroxyacyl-CoA; trans-2,3-Dehydroacyl-CoA; Lauroyl-CoA; Octanoyl-CoA; Tetradecanoyl-CoA; Long-chain acyl-CoA; 2-trans-Dodecenoyl-CoA; (S)-3-Hydroxyhexadecanoyl-CoA; 3-Oxopalmitoyl-CoA; (S)-3-Hydroxytetradecanoyl-CoA; 3-Oxotetradecanoyl-CoA; (S)-3-Hydroxydodecanoyl-CoA; 3-Oxododecanoyl-CoA; (S)-Hydroxydecanoyl-CoA; 3-Oxodecanoyl-CoA; (S)-3-Hydroxyoctanoyl-CoA; 3-Oxooctanoyl-CoA; (S)-Hydroxyhexanoyl-CoA; 3-Oxohexanoyl-CoA; Hexanoyl-CoA; trans-Hex-2-enoyl-CoA; trans-Hexadec-2-enoyl-CoA; trans-Tetradec-2-enoyl-CoA; Decanoyl-CoA; trans-Dec-2-enoyl-CoA; trans-Oct-2-enoyl-CoA; Very-long-chain acyl-CoA; Very-long-chain 3-oxoacyl-CoA; Very-long-chain (3R)-3-hydroxyacyl-CoA; Very-long-chain trans-2,3-dehydroacyl-CoA

Modules complete in this genome
- Fatty acid elongation in endoplasmic reticulum (M00415)
- Fatty acid elongation in mitochondria (M00085)

Related pathways
- Fatty acid degradation
